Pathway: Tyrosine metabolism - Methanothermococcus okinawensis
KEGG pathway mok00350
Organism: Methanothermococcus okinawensis (Prokaryotes > Archaea > Methanobacteriota > Methanothermococcus)
Genes are placed on KEGG's reference pathway by orthology. The organism may not use every step.
Class: Metabolism > Amino acid metabolism

## Reactions
- L-Tyrosine <=> 3-(4-Hydroxyphenyl)pyruvate. L-Tyrosine + 2-Oxoglutarate <=> 3-(4-Hydroxyphenyl)pyruvate + L-Glutamate (R00734, EC 2.6.1.1, 2.6.1.9). Catalysed by aspartate aminotransferase: Metok_0845; histidinol-phosphate aminotransferase: Metok_0254.
- L-Tyrosine => Tyramine. L-Tyrosine <=> Tyramine + CO2 (R00736, EC 4.1.1.25). Catalysed by tyrosine decarboxylase / aspartate 1-decarboxylase: Metok_0539.
